# Phytohormone action > gibberellin > biosynthesis > ent-kaurene synthase

Organism: Eucalyptus grandis
Source: MapMan bin assignment (PLAZA 5.0)

Genes assigned to this bin (1):
- LOC104450546 (ent-kaurene synthase, chloroplastic)

Identifier: 11.6.1.2
Parent bin: Phytohormone action > gibberellin > biosynthesis
